jasmonoyl-L-isoleucine inactivation

Organism: Arabidopsis thaliana Ler
Source: LerCyc enzyme list, placed on PMN pathways by enzyme name (computationally predicted pathway/genome database)

Identifier: PWY-7859
Pathway class: Metabolite Inactivation
Linked pathways: (+)-7-epi-jasmonoyl-L-isoleucine -> jasmonoyl-amino acid conjugates biosynthesis I
Expected taxonomic range: Viridiplantae
Expected taxonomic range: Viridiplantae
References: PMID 27459369, 17995915, 21576464, 25210037, 24467969, 12637544

Summary (from the reference record of this pathway):
Jasmonates, including the conjugate jasmonoyl-L-isoleucine (JA-ILe), are an important class of compounds, related to jasmonic acid, found in many, if not all, plant species. These compounds may participate in a number of biological processes including resistance to herbivores and some pathogens, senescence, reproductive development, and protection against ozone [PMID 16807821, 17513307, 19025383]. The hormonal action of jasmonate is controlled by the precise balance between its biosynthesis and inactivation. One of the main inactivation pathways is the oxidation of jasmonoyl-L-isoleucine at the C-12 position. Three successive oxidation steps, catalyzed by cytochromes P450 CYP94B3 and CYP94C1, can convert the compound to (+)-7-epi-12-hydroxyjasmonoyl-L-isoleucine (12-OHJA), (+)-7-epi-12-oxojasmonoyl-L-isoleucine and (+)-7-epi-12-hydroxy-12-oxojasmonoyl-L-isoleucine [PMID 22215670, 26164240]. The biological role of 12-OHJA is ambiguous. It has been shown to induce tuber formation in potatoes. It appears not to effect root growth and germination in tomato [PMID 17995915], although it does prompt distinct sets of transcriptional changes in that plant [PMID 17995915]. 12OH-JA-Ile is less effective than JA-Ile in promoting COI1-JAZ interaction, although it still maintains some activity as a receptor ligand [PMID 21576464]. 12COOH-JA-Ile, on the other hand, is completely inactive in promoting COI1-JAZ interaction [PMID 25210037]. A branching point exists at the level of (+)-7-epi-12-hydroxyjasmonoyl-L-isoleucine due to the action of hydrolases encoded by the ILL4 and ILL6 genes, which liberate the isoleucyl group, generating cis-tuberonic acid, which so far appears to be inactive. cis-tuberonic acid is known to be sulfated into a 12-hydroxyjasmonate sulfate (12-OHJA) [PMID 17995915] and glucosylated into cis-tuberonic acid glucoside [PMID 24467969]. No biological activity has been attributed to the sulfated 12-OHJA derivative. Unlike methyl JA, a 12-hydroxyjasmonate sulfate does not inhibit germination or root elongation in tomato seedlings [PMID 17995915]. Its fate is also not clear, but it is not likely to be a hydrolyzable storage form of hydroxyjasmonate because the Arabidopsis genome is not predicted to encode sulfatases [PMID 12637544].

Steps:
1. (+)-7-epi-jasmonoyl-L-isoleucine + NADPH + dioxygen + H+ => (+)-7-epi-12-hydroxyjasmonoyl-L-isoleucine + NADP+ + H2O (EC 1.14.13; RXN-12421)
   enzyme: jasmonoyl-L-amino acid 12-hydroxylase, encoded by GENE-AXX17_AT3G42640, GENE-AXX17_AT3G01040, GENE-AXX17_AT3G51230, GENE-AXX17_AT5G63000, GENE-AXX17_AT1G35510
2. (+)-7-epi-12-hydroxyjasmonoyl-L-isoleucine + a reduced [NADPH-hemoprotein reductase] + dioxygen => (+)-7-epi-12-oxojasmonoyl-L-isoleucine + an oxidized [NADPH-hemoprotein reductase] + 2 H2O (RXN-18479)
   no enzyme is linked to this step in the database
3. (+)-7-epi-12-oxojasmonoyl-L-isoleucine + a reduced [NADPH-hemoprotein reductase] + dioxygen => (+)-7-epi-12-hydroxy-12-oxojasmonoyl-L-isoleucine + H2O + an oxidized [NADPH-hemoprotein reductase] + H+ (RXN-18480)
   no enzyme is linked to this step in the database
4. (+)-7-epi-12-hydroxyjasmonoyl-L-isoleucine + H2O => cis-tuberonic acid + L-isoleucine (EC 3.5.1.127; RXN-18481)
   enzyme: jasmonoyl-L-isoleucine hydrolase, encoded by GENE-AXX17_AT1G46000, GENE-AXX17_AT1G45980, GENE-AXX17_AT5G53180, GENE-AXX17_AT1G40300
   follows step 1
5. UDP-α-D-glucose + cis-tuberonic acid => cis-tuberonic acid glucoside + UDP + H+ (EC 2.4.1.-; RXN-18482)
   no enzyme is linked to this step in the database
6. tuberonic acid + 3'-phosphoadenylyl-sulfate => adenosine 3',5'-bisphosphate + a 12-hydroxyjasmonate sulfate + H+ (EC 2.8.2; RXN-10451)
   enzyme: 12-hydroxyjasmonate sulfotransferase, encoded by GENE-AXX17_AT5G06660, GENE-AXX17_AT5G06650
   follows step 4

Genes (11): GENE-AXX17_AT3G42640, GENE-AXX17_AT3G01040, GENE-AXX17_AT3G51230, GENE-AXX17_AT5G63000, GENE-AXX17_AT1G35510, GENE-AXX17_AT1G46000, GENE-AXX17_AT1G45980, GENE-AXX17_AT5G53180, GENE-AXX17_AT1G40300, GENE-AXX17_AT5G06660, GENE-AXX17_AT5G06650
